Nitrate reduction (assimilation) in Rhizocola hellebori

Class: Nitrogen metabolism. Proteins placed by automatic annotation (unreviewed entries).

Member: assimilatory sulfite reductase (ferredoxin) (EC 1.8.7.1). Genes: nasB (Rhe02_23960, A0A8J3VEB0)
  hydrogen sulfide + 6 oxidized [2Fe-2S]-[ferredoxin] + 3 H2O = sulfite + 6 reduced [2Fe-2S]-[ferredoxin] + 7 H(+) [RHEA:23132]
